Pyruvate fermentation to lactate in Companilactobacillus versmoldensis DSM 14857 = KCTC 3814

Class: Fermentation. Proteins placed by automatic annotation (unreviewed entries).

Sub-pathway: (S)-lactate from pyruvate
Step 1 of 1: L-lactate dehydrogenase (EC 1.1.1.27). Genes: ldh (FC27_GL000682, A0A0R1SB70)
  (S)-lactate + NAD(+) = pyruvate + NADH + H(+) [RHEA:23444]
